Organism: Malus domestica
Source: MdomesticaCyc enzyme list, placed on PMN pathways by enzyme name (computationally predicted pathway/genome database)

Steps:
1. ammonium + L-glutamate + ATP => H+ + L-glutamine + ADP + phosphate (EC 6.3.1.2)
   enzyme: glutamine synthetase, encoded by MD09G1270600, MD13G1006600, MD13G1180400, MD14G1238700, MD16G1001400, MD16G1181300, MD17G1268700, MD00G1214800
2. 2-oxoglutarate + L-glutamine + 2 reduced ferredoxin [iron-sulfur] cluster + 2 H+ => 2 L-glutamate + 2 oxidized ferredoxin [iron-sulfur] cluster (EC 1.4.7.1)
   enzyme: glutamate dehydrogenase (ferredoxin), encoded by MD14G1087500

Genes (9): MD09G1270600, MD13G1006600, MD13G1180400, MD14G1238700, MD16G1001400, MD16G1181300, MD17G1268700, MD00G1214800, MD14G1087500

This is the pathway ammonia assimilation cycle II

Identifier: PWY-6964
Synonyms: GS/GOGAT pathway
Pathway class: Ammonia Assimilation
Part of: superpathway of ammonia assimilation (plants)
Evidence in the reference record: computational

Summary (from the reference record of this pathway):
The primary nitrogen assimilation routes in photosynthetic eukaryotes and prokaryotes are nitrogen fixation, nitrate assimilation, and ammonia assimilation. Ammonia is liberated by photorespiration, protein and amino acid metabolism, and the breakdown of nitrogen transport compounds. The rate of ammonia generation during photorespiration is about 10 times the rate of nitrate assimilation. The ammonia released from photorespiration is immediately re-assimilated via the ammonia assimilation cycle. The net result of this cycle is the conversion of one molecule of ammonia to one molecule of glutamate at the expense of one ATP molecule. The pathway includes two steps catalyzed by glutamine synthetase (GS) and glutamate synthase (also known as glutamine oxoglutarate aminotansferase or GOGAT), and thus is often referred to as the GS/GOGAT pathway. Two types of GOGAT are known in photosynthetic organisms - NADH-dependent, and ferredoxin-dependent. NADH-GOGAT is found in the nucleus of vascular plants, fungi, and diatoms (see ammonia assimilation cycle I). The ferredoxin-dependent enzyme is only found in Cyanobacteria and photosynthetic eukaryotes (this pathway). An NADPH-dependent version of GOGAT is found in non-photosynthetic bacteria and archaea (see ammonia assimilation cycle III).
